Vancomycin resistance - Cupriavidus malaysiensis
KEGG pathway cup01502
Organism: Cupriavidus malaysiensis (Prokaryotes > Bacteria > Betaproteobacteria > Cupriavidus)
Genes are placed on KEGG's reference pathway by orthology. The organism may not use every step.
Only part of this genome's gene assignments is listed here.
Class: Human Diseases > Drug resistance: antimicrobial

[Genes]
- BKK80_18600: phospho-N-acetylmuramoyl-pentapeptide-transferase [K01000; EC 2.7.8.13]
- BKK80_09855: alanine racemase [K01775; EC 5.1.1.1]
- BKK80_33165: alanine racemase [K01775; EC 5.1.1.1]
- BKK80_18575: D-alanine--D-alanine ligase [K01921; EC 6.3.2.4]
- BKK80_28225: D-alanine--D-alanine ligase [K01921; EC 6.3.2.4]
- BKK80_18605: UDP-N-acetylmuramoyl-tripeptide--D-alanyl-D-alanine ligase [K01929; EC 6.3.2.10]
- BKK80_18585: undecaprenyldiphospho-muramoylpentapeptide beta-N-acetylglucosaminyltransferase [K02563; EC 2.4.1.227]
- BKK80_25395: vancomycin resistance protein [K18346]
